# Protein homeostasis > ubiquitin-proteasome system > ubiquitin-fold protein deconjugation > ubiquitin deconjugation > UBP deubiquitinase activities > deubiquitinase (UBP23)

Organism: Oryza brachyantha
Source: MapMan bin assignment (PLAZA 5.0)

Genes assigned to this bin (1):
- LOC102699691 (ubiquitin carboxyl-terminal hydrolase 23)

Identifier: 19.2.3.1.1.8
Parent bin: Protein homeostasis > ubiquitin-proteasome system > ubiquitin-fold protein deconjugation > ubiquitin deconjugation > UBP deubiquitinase activities
